Organism: Solanum tuberosum
Source: MapMan bin assignment (Mercator4 v7, UniTato)

Genes assigned to this bin (1):
- LOC102600245 (uncharacterized LOC102600245)

MapMan bin: Cellular respiration > oxidative phosphorylation > cytochrome c oxidase complex > plant-specific components > component *(Cox-X4)
Identifier: 2.4.5.2.3
Parent bin: Cellular respiration > oxidative phosphorylation > cytochrome c oxidase complex > plant-specific components
